L-proline degradation into L-glutamate in Labedaea rhizosphaerae

Class: Amino-acid degradation. Proteins placed by automatic annotation (unreviewed entries).

Sub-pathway: L-glutamate from L-proline
Step 1 of 2: proline dehydrogenase (EC 1.5.5.2). Genes: EV186_1011560 (A0A4R6SM55)
  L-proline + a quinone = (S)-1-pyrroline-5-carboxylate + a quinol + H(+) [RHEA:23784]
Step 2 of 2: L-glutamate gamma-semialdehyde dehydrogenase (EC 1.2.1.88). Genes: EV186_106133 (A0A4R6S2A4)
  L-glutamate 5-semialdehyde + NAD(+) + H2O = L-glutamate + NADH + 2 H(+) [RHEA:30235]
